# Porphyrin metabolism - Mangrovimonas cancribranchiae
KEGG pathway mcaa00860
Organism: Mangrovimonas cancribranchiae (Prokaryotes > Bacteria > Bacteroidota > Mangrovimonas)
Genes are placed on KEGG's reference pathway by orthology. The organism may not use every step.
Only part of this genome's gene assignments is listed here.
Class: Metabolism > Metabolism of cofactors and vitamins

Heme biosynthesis, plants and bacteria, glutamate => heme (module M00121, complete in this genome)
(1) L-Glutamate => L-Glutamyl-tRNA(Glu). tRNA(Glu) + L-Glutamate + ATP <=> L-Glutamyl-tRNA(Glu) + Diphosphate + AMP (R05578, EC 6.1.1.17). Catalysed by glutamyl-tRNA synthetase: gltX (R3L15_13440).
(2) L-Glutamyl-tRNA(Glu) => (S)-4-Amino-5-oxopentanoate. L-Glutamyl-tRNA(Glu) + NADPH + H+ <=> (S)-4-Amino-5-oxopentanoate + tRNA(Glu) + NADP+ (R04109, EC 1.2.1.70). Catalysed by glutamyl-tRNA reductase: hemA (R3L15_12930).
(3) (S)-4-Amino-5-oxopentanoate => 5-Aminolevulinate. 5-Aminolevulinate <=> (S)-4-Amino-5-oxopentanoate (R02272, EC 5.4.3.8). Catalysed by glutamate-1-semialdehyde 2,1-aminomutase: hemL (R3L15_09110).
(4) 5-Aminolevulinate => Porphobilinogen. 2 5-Aminolevulinate <=> Porphobilinogen + 2 H2O (R00036, EC 4.2.1.24). Catalysed by porphobilinogen synthase: hemB (R3L15_12970).
(5) Porphobilinogen => Hydroxymethylbilane. 4 Porphobilinogen + H2O <=> Hydroxymethylbilane + 4 Ammonia (R00084, EC 2.5.1.61). Catalysed by hydroxymethylbilane synthase: hemC (R3L15_12935).
(6) Hydroxymethylbilane => Uroporphyrinogen III. Reaction R03165.
(7) Uroporphyrinogen III => Coproporphyrinogen III. Uroporphyrinogen III <=> Coproporphyrinogen III + 4 CO2 (R03197, EC 4.1.1.37). Catalysed by uroporphyrinogen decarboxylase: hemE (R3L15_12945).
(8) Coproporphyrinogen III => Protoporphyrinogen IX. Coproporphyrinogen III + Oxygen <=> Protoporphyrinogen IX + 2 CO2 + 2 H2O (R03220, EC 1.3.3.3). Catalysed by coproporphyrinogen III oxidase: hemF (R3L15_12965). Alternatively: Coproporphyrinogen III + 2 S-Adenosyl-L-methionine <=> Protoporphyrinogen IX + 2 CO2 + 2 L-Methionine + 2 5'-Deoxyadenosine (R06895, EC 1.3.98.3). Catalysed by oxygen-independent coproporphyrinogen III oxidase: hemN (R3L15_08175).
(9) Protoporphyrinogen IX => Protoporphyrin. Reaction R03222 or R09489 or R12605.
(10) Protoporphyrin => Heme. Protoporphyrin + Fe2+ <=> Heme + 2 H+ (R00310, EC 4.98.1.1). Catalysed by protoporphyrin/coproporphyrin ferrochelatase: hemH (R3L15_12920).

Further reactions
* Uroporphyrinogen III => Precorrin 2. 2 S-Adenosyl-L-methionine + Uroporphyrinogen III <=> 2 S-Adenosyl-L-homocysteine + Precorrin 2 (R03194, EC 2.1.1.107). Catalysed by uroporphyrin-III C-methyltransferase: cobA (R3L15_10785).
* Coproporphyrin III => Fe-coproporphyrin III. Fe-coproporphyrin III + 2 H+ <=> Coproporphyrin III + Fe2+ (R11329, EC 4.99.1.9). Catalysed by protoporphyrin/coproporphyrin ferrochelatase: hemH.
* Uroporphyrinogen I => Coproporphyrinogen I. Uroporphyrinogen I <=> Coproporphyrinogen I + 4 CO2 (R04972, EC 4.1.1.37). Catalysed by uroporphyrinogen decarboxylase: hemE.
* Heme => Heme O. Heme + H2O + trans,trans-Farnesyl diphosphate <=> Heme O + Diphosphate (R07411, EC 2.5.1.141). Catalysed by heme o synthase: cyoE (R3L15_11555).

Modules complete in this genome
* Heme biosynthesis, plants and bacteria, glutamate => heme (M00121)
